Glutamate metabolism in Dermatophilus congolensis DSM 44180 NBRC 105199
Subsystem of EMBL GEMs Dermatophilus congolensis DSM 44180 NBRC 105199, a genome-scale metabolic model of Dermatophilus congolensis DSM 44180 NBRC 105199. It holds 3 reactions and 5 genes.
The model file names no subsystems; reactions are grouped by the subsystem or pathway that their identifiers have in BiGG, VMH, KEGG or MetaCyc, so a group may be only a fragment of its pathway.

reaction | equation | compartment | EC | gene rule | PMID
GLUN: Glutaminase | L-Glutamine + H2O → L-Glutamate + Ammonium | cytosol | 6.3.5.5 | CKV89_RS01730 [WP_028327271_1] or CKV89_RS10200 [WP_051277168_1] | -
GLUDxi: Glutamate dehydrogenase  NAD | L-Glutamate + H2O + NAD+ → 2-Oxoglutarate + H+ + NADH + Ammonium | cytosol | 1.4.1.4 | CKV89_RS02765 [WP_051277620_1] | -
GLUSy: Glutamate synthase (NADPH) | 2-Oxoglutarate + L-Glutamine + H+ + NADPH → 2 L-Glutamate + NADP+ | cytosol | 1.4.1.13 | CKV89_RS08755 [WP_028326343_1] and gltB [WP_028326344_1] | -